PpGpp biosynthesis in Muribacter muris

Class: Purine metabolism. Proteins placed by automatic annotation (unreviewed entries).

Sub-pathway: ppGpp from GDP
Step 1 of 1: guanosine-3',5'-bis(diphosphate) 3'-diphosphatase (EC 3.1.7.2). Genes: RO21_02645 (A0A0J5S5D3)
  guanosine 3',5'-bis(diphosphate) + H2O = GDP + diphosphate + H(+) [RHEA:14253]
